L-histidine degradation into L-glutamate in Stenotrophomonas beteli

Class: Amino-acid degradation. Proteins placed by automatic annotation (unreviewed entries).

Sub-pathway: N-formimidoyl-L-glutamate from L-histidine
Step 1 of 3: histidine ammonia-lyase (EC 4.3.1.3). Genes: hutH (ARC23_00145, A0A0R0B7M5)
  L-histidine = trans-urocanate + NH4(+) [RHEA:21232]
Step 2 of 3: urocanate hydratase (EC 4.2.1.49). Genes: hutU (ARC23_00155, A0A0R0B7K5)
  4-imidazolone-5-propanoate = trans-urocanate + H2O [RHEA:13101]
Step 3 of 3: imidazolonepropionase (EC 3.5.2.7). Genes: hutI (ARC23_00140, A0A0R0B7I4)
  4-imidazolone-5-propanoate + H2O = N-formimidoyl-L-glutamate [RHEA:23660]
